Isoleucine biosynthesis from threonine

Organism: Panicum hallii ("FIL2")
Source: Plant Reactome R-PHA-1119460; GO: L-isoleucine biosynthetic process (GO:1901705)

Inferred computationally, by protein orthology, from the curated rice pathway; names of forms and residue numbers follow that pathway's proteins.

Part of: Amino acid biosynthesis

Steps in order:

1. threonine ammonia-lyase
Inputs: L-Thr
Outputs: 2OBUTA + NH3
Compartment: cytosol
Catalysed by: GQ55_9G112900, threonine deaminase activity (EC 4.3.1.19)
Where:
  L-Thr = L-threonine zwitterion
  2OBUTA = 2-oxobutanoate
Next: step 2

2. acetolactate synthase
Inputs: 2OBUTA + PYR
Outputs: 2-aceto-2-hydroxy-butyrate + CO2
Compartment: cytosol
Catalysed by: acetolactate synthase, acetolactate synthase activity (EC 2.2.1.6)
Where:
  PYR = pyruvate
  2-aceto-2-hydroxy-butyrate = (S)-2-acetyl-2-hydroxybutanoic acid
  acetolactate synthase = any of GQ55_1G293700, GQ55_1G236800, GQ55_1G259300, GQ55_2G485300, GQ55_9G093300, GQ55_5G487600, GQ55_9G511400, GQ55_3G235100
Next: step 3

3. ketol-acid reductoisomerase
Inputs: 2-aceto-2-hydroxy-butyrate + NADPH + H+
Outputs: 2,3-dihydroxy-3-methylvalerate + NADP+
Compartment: cytosol
Catalysed by: ketol-acid reductoisomerase, ketol-acid reductoisomerase activity (EC 1.1.1.86)
Where:
  2,3-dihydroxy-3-methylvalerate = (2R,3R)-2,3-dihydroxy-3-methylpentanoic acid
  ketol-acid reductoisomerase = any of GQ55_3G162800, GQ55_5G222500
Next: step 4

4. dihydroxy-acid dehydratase
Inputs: 2,3-dihydroxy-3-methylvalerate
Outputs: 2-keto-3-methyl-valerate + H2O
Compartment: cytosol
Catalysed by: GQ55_6G290800, dihydroxy-acid dehydratase activity (EC 4.2.1.9)
Where:
  2-keto-3-methyl-valerate = (S)-3-methyl-2-oxovaleric acid
Next: step 5

5. branched-chain amino acid aminotransferase
Inputs: 2-keto-3-methyl-valerate + L-Glu
Outputs: L-Ile + 2OG
Compartment: cytosol
Catalysed by: branched-chain-amino-acid transaminase, branched-chain-amino-acid:2-oxoglutarate transaminase activity (EC 2.6.1.42)
Where:
  L-Glu = L-glutamate(1-)
  L-Ile = L-isoleucine zwitterion
  2OG = 2-oxoglutarate(2-)
  branched-chain-amino-acid transaminase = any of GQ55_9G409000, GQ55_7G243000, GQ55_9G649400

Participating genes (15): GQ55_1G236800, GQ55_1G259300, GQ55_1G293700, GQ55_2G485300, GQ55_3G162800, GQ55_3G235100, GQ55_5G222500, GQ55_5G487600, GQ55_6G290800, GQ55_7G243000, GQ55_9G093300, GQ55_9G112900, GQ55_9G409000, GQ55_9G511400, GQ55_9G649400